L-aspartate degradation II

Organism: Miscanthus sinensis
Source: MsinensisCyc enzyme list, placed on PMN pathways by enzyme name (computationally predicted pathway/genome database)

Identifier: MALATE-ASPARTATE-SHUTTLE-PWY
Pathway class: Generation of Precursor Metabolites and Energy
Evidence in the reference record: computational

Summary (from the reference record of this pathway):
In this eukaryotic route of aspartate degradation, aspartate is converted to malate as part of the reversible malate-aspartate shuttle. This pathway spans the mitochondrial and cytoplasmic spaces, transferring reducing equivalents across the mitochondrial membrane. It is one of several shuttle mechanisms used to transfer electrons from cytosolic NADH produced by glycolysis into the mitochondrion, because NADH itself cannot cross the inner mitochondrial membrane. Inside the mitochondrion, NADH can be oxidized by the electron transport chain to produce ATP.

In the cytosolic reactions of this shuttle shown here, oxaloacetate produced by transamination of aspartate is reduced to malate by electrons from NADH. Malate is transported into the mitochondrial matrix via the malate-α-ketoglutarate carrier. There, malate is oxidized by NAD+ back to oxaloacetate, forming NADH. Mitochondrial oxaloacetate (which also does not readily cross the inner mitochondrial membrane) is transaminated to aspartate, which can be transported back to the cytosol via the glutamate-aspartate carrier. In the cytosol, oxaloacetate is regenerated by transamination of aspartate. Because this shuttle is reversible, electrons from NADH are brought into the mitochondrion when the NADH/NAD+ ratio is higher in the cytosol than in the mitochondrial matrix. The malate-aspartate shuttle yields approximately 3 molecules of ATP per molecule of cytosolic NADH [Voet04].

In mammals, this shuttle is found in liver, heart and kidney. The malate-aspartate shuttle may be present in fungi [PMID 14622413]. In plants, however, a malate/oxaloacetate shuttle has been described [PMID 14671011].

In another route of aspartate degradation in eukaryotes and prokaryotes, aspartate is converted to the corresponding keto acid, oxaloacetate (a TCA cycle I (prokaryotic) intermediate), by the transamination reaction shown here (see pathway L-aspartate degradation I). This reversible reaction also biosynthesizes aspartate (see pathway L-aspartate biosynthesis). In addition, aspartate is a precursor for many other compounds including lysine, threonine, methionine and NAD+ (see aspartate superpathway and pathway L-aspartate biosynthesis). In mammals and most land vertebrates, aspartate can also be degraded by entering the urea cycle at the point of citrulline, and is ultimately converted to fumarate (see pathway urea cycle). In prokaryotes, aspartate can be degraded to fumarate by aspartate ammonia-lyase (see pathway L-glutamate degradation II).

Steps:
1. L-aspartate + 2-oxoglutarate <=> oxaloacetate + L-glutamate (EC 2.6.1.1; ASPAMINOTRANS-RXN)
   enzyme: aspartate transaminase, encoded by Misin08G103300, Misin08G311500, Misin08G011600, Misin06G339400, Misin05G276600, Misin05G367400, Misin19G021300, MisinT111600, Misin03G167400, Misin17G152600, Misin06G269500, Misin07G527000, Misin16G160700, Misin07G103400, Misin07G103500
2. oxaloacetate + NADH + H+ <=> (S)-malate + NAD+ (EC 1.1.1.37; MALATE-DEH-RXN)
   enzyme: malate dehydrogenase, encoded by Misin16G080600, Misin16G242900, Misin06G059700, Misin11G166100, Misin06G234900, MisinT119300, Misin11G220600, Misin12G183800, Misin08G236600, Misin05G273100, Misin05G037600, Misin02G415900, Misin07G302700, Misin02G051600, Misin15G195400, Misin05G037500, MisinT236000, Misin05G251700, Misin05G233400, Misin02G449400, Misin02G199000, Misin01G201500, Misin01G073400, Misin04G147800, Misin04G275200, Misin04G032200, Misin04G292200, Misin13G113800, Misin13G145300, Misin03G269800, Misin13G145200, Misin14G153100, Misin03G345600, Misin06G032000, Misin17G250400, Misin14G098700, Misin06G253000, Misin17G099400, Misin17G084000, Misin06G026800, Misin07G271600, MisinT385600

Genes (57): Misin08G103300, Misin08G311500, Misin08G011600, Misin06G339400, Misin05G276600, Misin05G367400, Misin19G021300, MisinT111600, Misin03G167400, Misin17G152600, Misin06G269500, Misin07G527000, Misin16G160700, Misin07G103400, Misin07G103500, Misin16G080600, Misin16G242900, Misin06G059700, Misin11G166100, Misin06G234900, MisinT119300, Misin11G220600, Misin12G183800, Misin08G236600, Misin05G273100, Misin05G037600, Misin02G415900, Misin07G302700, Misin02G051600, Misin15G195400, Misin05G037500, MisinT236000, Misin05G251700, Misin05G233400, Misin02G449400, Misin02G199000, Misin01G201500, Misin01G073400, Misin04G147800, Misin04G275200, Misin04G032200, Misin04G292200, Misin13G113800, Misin13G145300, Misin03G269800, Misin13G145200, Misin14G153100, Misin03G345600, Misin06G032000, Misin17G250400, Misin14G098700, Misin06G253000, Misin17G099400, Misin17G084000, Misin06G026800, Misin07G271600, MisinT385600
